Organism: Brachypodium distachyon
Source: MapMan bin assignment (PLAZA 5.0)

Genes assigned to this bin (1):
- LOC100827652 (NEDD8-activating enzyme E1 regulatory subunit AXR1)

MapMan bin: Protein homeostasis > ubiquitin-proteasome system > ubiquitin-fold protein conjugation > RUB/NEDD8 conjugation (neddylation) > RUB activating E1 heterodimer > small component AXR1/AXL
Identifier: 19.2.2.3.2.2
Parent bin: Protein homeostasis > ubiquitin-proteasome system > ubiquitin-fold protein conjugation > RUB/NEDD8 conjugation (neddylation) > RUB activating E1 heterodimer
